9925 (GEMsforTrophicLevels): Beta oxidation of even-chain fatty acids (mitochondrial)
Organism: Capra hircus
59 reactions and 15 genes.

1. Medium-Chain Acyl Coenzyme A Dehydrogenase, EC 1.3.8.7, 1.3.8.8, 1.3.8.9, 1.3.99.-
   docosanoyl-CoA + FAD => (2E)-docosenoyl-CoA + FADH2  (mitochondria)
   Genes: ACADL or LOC102190925 or LOC102179380 or ACAD9 or ACADVL

2. Enoyl Coenzyme A Hydratase, EC 4.2.1.17
   (2E)-docosenoyl-CoA + H2O => 3-hydroxydocosanoyl-CoA  (mitochondria)
   Genes: ECHS1 and EHHADH and HADHA

3. 3-Hydroxyacyl Coenzyme A Dehydrogenase, EC 1.1.1.35, 1.1.1.211
   3-hydroxydocosanoyl-CoA + NAD+ => 3-oxodocosanoyl-CoA + H+ + NADH  (mitochondria)
   Genes: (ENSCHIG00000007828 or HADH) and HSD17B10 and HADHA

4. Acetyl Coenzyme A C-Acyltransferase, EC 2.3.1.16, 1.1.1.211
   3-oxodocosanoyl-CoA + CoA => acetyl-CoA + eicosanoyl-CoA  (mitochondria)
   Genes: HADHA and ACAA2 and HADHB

5. Medium-Chain Acyl Coenzyme A Dehydrogenase, EC 1.3.8.7, 1.3.8.8, 1.3.8.9, 1.3.99.-
   eicosanoyl-CoA + FAD => (2E)-eicosenoyl-CoA + FADH2  (mitochondria)
   Genes: ACADL or LOC102190925 or LOC102179380 or ACAD9 or ACADVL

6. Enoyl Coenzyme A Hydratase, EC 4.2.1.17
   (2E)-eicosenoyl-CoA + H2O => 3-hydroxyeicosanoyl-CoA  (mitochondria)
   Genes: ECHS1 and EHHADH and HADHA

7. 3-Hydroxyacyl Coenzyme A Dehydrogenase, EC 1.1.1.35, 1.1.1.211
   3-hydroxyeicosanoyl-CoA + NAD+ => 3-oxoeicosanoyl-CoA + H+ + NADH  (mitochondria)
   Genes: (ENSCHIG00000007828 or HADH) and HSD17B10 and HADHA

8. Acetyl Coenzyme A C-Acyltransferase, EC 2.3.1.16, 1.1.1.211
   3-oxoeicosanoyl-CoA + CoA => acetyl-CoA + stearoyl-CoA  (mitochondria)
   Genes: HADHA and ACAA2 and HADHB

9. Medium-Chain Acyl Coenzyme A Dehydrogenase, EC 1.3.8.7, 1.3.8.8, 1.3.8.9, 1.3.99.-
   FAD + stearoyl-CoA => (2E)-octadecenoyl-CoA + FADH2  (mitochondria)
   Genes: ACADL or LOC102190925 or LOC102179380 or ACAD9 or ACADVL

10. Enoyl Coenzyme A Hydratase, EC 4.2.1.17
   (2E)-octadecenoyl-CoA + H2O => 3-hydroxyoctadecanoyl-CoA  (mitochondria)
   Genes: ECHS1 and EHHADH and HADHA

11. 3-Hydroxyacyl Coenzyme A Dehydrogenase, EC 1.1.1.35, 1.1.1.211
   3-hydroxyoctadecanoyl-CoA + NAD+ => 3-oxooctadecanoyl-CoA + H+ + NADH  (mitochondria)
   Genes: (ENSCHIG00000007828 or HADH) and HSD17B10 and HADHA

12. HMR_3118, EC 2.3.1.16, 1.1.1.211
   3-oxooctadecanoyl-CoA + CoA => acetyl-CoA + palmitoyl-CoA  (mitochondria)
   Genes: HADHA and ACAA2 and HADHB

13. HMR_3121, EC 1.3.8.7, 1.3.8.8, 1.3.8.9, 1.3.99.-
   FAD + palmitoyl-CoA => (2E)-hexadecenoyl-CoA + FADH2  (mitochondria)
   Genes: ACADL or LOC102190925 or LOC102179380 or ACAD9 or ACADVL
   Evidence: PMID 13295225, 1540149

14. HMR_3122, EC 4.2.1.17
   (2E)-hexadecenoyl-CoA + H2O => (S)-3-hydroxyhexadecanoyl-CoA  (mitochondria)
   Genes: ECHS1 and EHHADH and HADHA
   Evidence: PMID 8012501, 8188243, 1550553

15. HMR_3123, EC 1.1.1.35, 1.1.1.211
   (S)-3-hydroxyhexadecanoyl-CoA + NAD+ => 3-oxopalmitoyl-CoA + H+ + NADH  (mitochondria)
   Genes: (ENSCHIG00000007828 or HADH) and HSD17B10 and HADHA
   Evidence: PMID 10231530, 10329704, 1550553, 1651711, 7150615, 8188243, 8687463, 9553139

16. HMR_3125, EC 2.3.1.16, 1.1.1.211
   3-oxopalmitoyl-CoA + CoA => acetyl-CoA + myristoyl-CoA  (mitochondria)
   Genes: HADHA and ACAA2 and HADHB
   Evidence: PMID 10706581, 1121274, 1679347, 3194209, 6378901, 8241273

17. Medium-Chain Acyl Coenzyme A Dehydrogenase, EC 1.3.8.7, 1.3.8.8, 1.3.8.9, 1.3.99.-
   FAD + myristoyl-CoA => (2E)-tetradecenoyl-CoA + FADH2  (mitochondria)
   Genes: ACADL or LOC102190925 or LOC102179380 or ACAD9 or ACADVL
   Evidence: PMID 13295225, 1540149

18. HMR_3129, EC 4.2.1.17
   (2E)-tetradecenoyl-CoA + H2O => (S)-3-hydroxytetradecanoyl-CoA  (mitochondria)
   Genes: ECHS1 and EHHADH and HADHA
   Evidence: PMID 8012501, 8188243, 1550553

19. HMR_3130, EC 1.1.1.35, 1.1.1.211
   (S)-3-hydroxytetradecanoyl-CoA + NAD+ => 3-oxotetradecanoyl-CoA + H+ + NADH  (mitochondria)
   Genes: (ENSCHIG00000007828 or HADH) and HSD17B10 and HADHA
   Evidence: PMID 10231530, 10329704, 1550553, 1651711, 7150615, 8188243, 8687463, 9553139

20. HMR_3132, EC 2.3.1.16, 1.1.1.211
   3-oxotetradecanoyl-CoA + CoA => acetyl-CoA + lauroyl-CoA  (mitochondria)
   Genes: HADHA and ACAA2 and HADHB
   Evidence: PMID 1121274, 1679347, 3194209, 6378901, 8241273, 1550553

21. HMR_3135, EC 1.3.8.7, 1.3.8.8, 1.3.8.9, 1.3.99.-
   FAD + lauroyl-CoA => (2E)-dodecenoyl-CoA + FADH2  (mitochondria)
   Genes: ACADL or LOC102190925 or LOC102179380 or ACAD9 or ACADVL
   Evidence: PMID 13295225, 1540149

22. HMR_3136, EC 4.2.1.17
   (2E)-dodecenoyl-CoA + H2O => (S)-3-hydroxydodecanoyl-CoA  (mitochondria)
   Genes: ECHS1 and EHHADH and HADHA
   Evidence: PMID 8012501, 8188243, 13295248

23. HMR_3137, EC 1.1.1.35, 1.1.1.211
   (S)-3-hydroxydodecanoyl-CoA + NAD+ => 3-oxododecanoyl-CoA + H+ + NADH  (mitochondria)
   Genes: (ENSCHIG00000007828 or HADH) and HSD17B10 and HADHA
   Evidence: PMID 10231530, 10329704, 1550553, 1651711, 7150615, 8188243, 8687463, 9553139

24. HMR_3139, EC 2.3.1.16, 1.1.1.211
   3-oxododecanoyl-CoA + CoA => acetyl-CoA + decanoyl-CoA  (mitochondria)
   Genes: HADHA and ACAA2 and HADHB
   Evidence: PMID 1121274, 1679347, 3194209, 6378901, 8241273, 1550553

25. HMR_3142, EC 1.3.8.7, 1.3.99.-
   decanoyl-CoA + FAD => (2E)-decenoyl-CoA + FADH2  (mitochondria)
   Genes: LOC102190925 or LOC102179380 or ACAD9
   Evidence: PMID 13295225, 3597357

26. HMR_3143, EC 4.2.1.17
   (2E)-decenoyl-CoA + H2O => (S)-hydroxydecanoyl-CoA  (mitochondria)
   Genes: ECHS1 and EHHADH and HADHA
   Evidence: PMID 8012501, 8188243, 13295248

27. HMR_3144, EC 1.1.1.35, 1.1.1.211
   (S)-hydroxydecanoyl-CoA + NAD+ => 3-oxodecanoyl-CoA + H+ + NADH  (mitochondria)
   Genes: (ENSCHIG00000007828 or HADH) and HSD17B10 and HADHA
   Evidence: PMID 10231530, 10329704, 1550553, 1651711, 7150615, 8188243, 8687463, 9553139

28. HMR_3146, EC 2.3.1.16, 1.1.1.211
   3-oxodecanoyl-CoA + CoA => acetyl-CoA + octanoyl-CoA  (mitochondria)
   Genes: HADHA and ACAA2 and HADHB
   Evidence: PMID 1121274, 1679347, 3194209, 6378901, 8241273, 1550553

29. Medium-Chain Acyl Coenzyme A Dehydrogenase, EC 1.3.8.7, 1.3.99.-
   FAD + octanoyl-CoA => (2E)-octenoyl-CoA + FADH2  (mitochondria)
   Genes: LOC102190925 or LOC102179380 or ACAD9
   Evidence: PMID 13295225, 3597357

30. HMR_3150, EC 4.2.1.17
   (2E)-octenoyl-CoA + H2O => (S)-hydroxyoctanoyl-CoA  (mitochondria)
   Genes: ECHS1 and EHHADH and HADHA
   Evidence: PMID 8012501, 8188243, 13295248

31. HMR_3151, EC 1.1.1.35, 1.1.1.211
   (S)-hydroxyoctanoyl-CoA + NAD+ => 3-oxooctanoyl-CoA + H+ + NADH  (mitochondria)
   Genes: (ENSCHIG00000007828 or HADH) and HSD17B10 and HADHA
   Evidence: PMID 10231530, 10329704, 1550553, 1651711, 7150615, 8188243, 8687463, 9553139

32. HMR_3153, EC 2.3.1.16, 1.1.1.211
   3-oxooctanoyl-CoA + CoA => acetyl-CoA + hexanoyl-CoA  (mitochondria)
   Genes: HADHA and ACAA2 and HADHB
   Evidence: PMID 1121274, 1679347, 3194209, 6378901, 8241273, 1550553

33. HMR_3156, EC 1.3.8.5
   FAD + hexanoyl-CoA => (2E)-hexenoyl-CoA + FADH2  (mitochondria)
   Genes: ACADSB
   Evidence: PMID 13295225, 3597357

34. HMR_3157, EC 4.2.1.17
   (2E)-hexenoyl-CoA + H2O => (S)-hydroxyhexanoyl-CoA  (mitochondria)
   Genes: ECHS1 and EHHADH and HADHA
   Evidence: PMID 8012501, 8188243

35. HMR_3158, EC 1.1.1.35, 1.1.1.211
   (S)-hydroxyhexanoyl-CoA + NAD+ => 3-oxohexanoyl-CoA + H+ + NADH  (mitochondria)
   Genes: (ENSCHIG00000007828 or HADH) and HSD17B10 and HADHA
   Evidence: PMID 10231530, 10329704, 1550553, 1651711, 7150615, 8188243, 8687463, 9553139

36. HMR_3160, EC 2.3.1.16, 1.1.1.211
   3-oxohexanoyl-CoA + CoA => acetyl-CoA + butyryl-CoA  (mitochondria)
   Genes: HADHA and ACAA2 and HADHB
   Evidence: PMID 10806397, 1121274, 1679347, 1735445, 1979337, 2048733, 3194209, 6378901, 8241273, 1550553

37. Enoyl Coenzyme A Hydratase, EC 4.2.1.17, 1.1.1.35, 1.1.1.211, 1.3.8.7, 1.3.8.8, 1.3.8.9, 2.3.1.16
   (9E)-tetradecenoyl-CoA + 6 CoA + 5 FAD + 6 H2O + 6 NAD+ => 7 acetyl-CoA + 5 FADH2 + 6 H+ + 6 NADH  (mitochondria)
   Genes: ECHS1 or ENSCHIG00000007828 or ACAA1 or ACADL or LOC102190925 or HADH or LOC102179380 or HSD17B10 or ACAD9 or HADHA or ACAA2 or HADHB or ACADVL

38. Enoyl Coenzyme A Hydratase, EC 4.2.1.17, 1.1.1.35, 1.1.1.211, 1.3.8.7, 1.3.8.8, 1.3.8.9, 2.3.1.16
   (13Z)-octadecenoyl-CoA + 8 CoA + 7 FAD + 8 H2O + 8 NAD+ => 9 acetyl-CoA + 7 FADH2 + 8 H+ + 8 NADH  (mitochondria)
   Genes: ECHS1 or ENSCHIG00000007828 or ACAA1 or ACADL or LOC102190925 or HADH or LOC102179380 or HSD17B10 or ACAD9 or HADHA or ACAA2 or HADHB or ACADVL

39. Enoyl Coenzyme A Hydratase, EC 4.2.1.17, 1.1.1.35, 1.1.1.211, 1.3.8.7, 1.3.8.8, 1.3.8.9, 2.3.1.16
   (9E)-octadecenoyl-CoA + 8 CoA + 7 FAD + 8 H2O + 8 NAD+ => 9 acetyl-CoA + 7 FADH2 + 8 H+ + 8 NADH  (mitochondria)
   Genes: ECHS1 or ENSCHIG00000007828 or ACAA1 or ACADL or LOC102190925 or HADH or LOC102179380 or HSD17B10 or ACAD9 or HADHA or ACAA2 or HADHB or ACADVL

40. Enoyl Coenzyme A Hydratase, EC 4.2.1.17, 1.1.1.35, 1.1.1.211, 1.3.8.7, 1.3.8.8, 1.3.8.9, 2.3.1.16
   (7Z)-octadecenoyl-CoA + 8 CoA + 7 FAD + 8 H2O + 8 NAD+ => 9 acetyl-CoA + 7 FADH2 + 8 H+ + 8 NADH  (mitochondria)
   Genes: ECHS1 or ENSCHIG00000007828 or ACAA1 or ACADL or LOC102190925 or HADH or LOC102179380 or HSD17B10 or ACAD9 or HADHA or ACAA2 or HADHB or ACADVL

41. Enoyl Coenzyme A Hydratase, EC 4.2.1.17, 1.1.1.35, 1.1.1.211, 1.3.8.7, 1.3.8.8, 1.3.8.9, 2.3.1.16
   (6Z,9Z)-octadecadienoyl-CoA + 8 CoA + 6 FAD + 8 H2O + 8 NAD+ => 9 acetyl-CoA + 6 FADH2 + 8 H+ + 8 NADH  (mitochondria)
   Genes: ECHS1 or ENSCHIG00000007828 or ACAA1 or ACADL or LOC102190925 or HADH or LOC102179380 or HSD17B10 or ACAD9 or HADHA or ACAA2 or HADHB or ACADVL

42. Enoyl Coenzyme A Hydratase, EC 4.2.1.17, 1.1.1.35, 1.1.1.211, 1.3.8.7, 1.3.8.8, 1.3.8.9, 2.3.1.16
   9-eicosenoyl-CoA + 9 CoA + 8 FAD + 9 H2O + 9 NAD+ => 10 acetyl-CoA + 8 FADH2 + 9 H+ + 9 NADH  (mitochondria)
   Genes: ECHS1 or ENSCHIG00000007828 or ACAA1 or ACADL or LOC102190925 or HADH or LOC102179380 or HSD17B10 or ACAD9 or HADHA or ACAA2 or HADHB or ACADVL

43. Enoyl Coenzyme A Hydratase, EC 4.2.1.17, 1.1.1.35, 1.1.1.211, 1.3.8.7, 1.3.8.8, 1.3.8.9, 2.3.1.16
   (8Z,11Z)-eicosadienoyl-CoA + 9 CoA + 7 FAD + 9 H2O + 9 NAD+ => 10 acetyl-CoA + 7 FADH2 + 9 H+ + 9 NADH  (mitochondria)
   Genes: ECHS1 or ENSCHIG00000007828 or ACAA1 or ACADL or LOC102190925 or HADH or LOC102179380 or HSD17B10 or ACAD9 or HADHA or ACAA2 or HADHB or ACADVL

44. Enoyl Coenzyme A Hydratase, EC 4.2.1.17, 1.1.1.35, 1.1.1.211, 1.3.8.7, 1.3.8.8, 1.3.8.9, 2.3.1.16
   (5Z,8Z,11Z)-eicosatrienoyl-CoA + 9 CoA + 6 FAD + 9 H2O + 9 NAD+ => 10 acetyl-CoA + 6 FADH2 + 9 H+ + 9 NADH  (mitochondria)
   Genes: ECHS1 or ENSCHIG00000007828 or ACAA1 or ACADL or LOC102190925 or HADH or LOC102179380 or HSD17B10 or ACAD9 or HADHA or ACAA2 or HADHB or ACADVL

45. Enoyl Coenzyme A Hydratase, EC 4.2.1.17, 1.1.1.35, 1.1.1.211, 1.3.8.7, 1.3.8.8, 1.3.8.9, 2.3.1.16
   (11Z)-docosenoyl-CoA + 10 CoA + 9 FAD + 10 H2O + 10 NAD+ => 11 acetyl-CoA + 9 FADH2 + 10 H+ + 10 NADH  (mitochondria)
   Genes: ECHS1 or ENSCHIG00000007828 or ACAA1 or ACADL or LOC102190925 or HADH or LOC102179380 or HSD17B10 or ACAD9 or HADHA or ACAA2 or HADHB or ACADVL

46. Enoyl Coenzyme A Hydratase, EC 4.2.1.17, 1.1.1.35, 1.1.1.211, 1.3.8.7, 1.3.8.8, 1.3.8.9, 2.3.1.16
   (7Z,10Z,13Z,16Z)-docosatetraenoyl-CoA + 10 CoA + 6 FAD + 10 H2O + 10 NAD+ => 11 acetyl-CoA + 6 FADH2 + 10 H+ + 10 NADH  (mitochondria)
   Genes: ECHS1 or ENSCHIG00000007828 or ACAA1 or ACADL or LOC102190925 or HADH or LOC102179380 or HSD17B10 or ACAD9 or HADHA or ACAA2 or HADHB or ACADVL

47. Enoyl Coenzyme A Hydratase, EC 4.2.1.17, 1.1.1.35, 1.1.1.211, 1.3.8.7, 1.3.8.8, 1.3.8.9, 2.3.1.16
   (4Z,7Z,10Z,13Z,16Z)-docosapentaenoyl-CoA + 10 CoA + 5 FAD + 10 H2O + 10 NAD+ => 11 acetyl-CoA + 5 FADH2 + 10 H+ + 10 NADH  (mitochondria)
   Genes: ECHS1 or ENSCHIG00000007828 or ACAA1 or ACADL or LOC102190925 or HADH or LOC102179380 or HSD17B10 or ACAD9 or HADHA or ACAA2 or HADHB or ACADVL

48. Enoyl Coenzyme A Hydratase, EC 4.2.1.17, 1.1.1.35, 1.1.1.211, 1.3.8.7, 1.3.8.8, 1.3.8.9, 2.3.1.16
   (11Z,14Z)-eicosadienoyl-CoA + 9 CoA + 7 FAD + 9 H2O + 9 NAD+ => 10 acetyl-CoA + 7 FADH2 + 9 H+ + 9 NADH  (mitochondria)
   Genes: ECHS1 or ENSCHIG00000007828 or ACAA1 or ACADL or LOC102190925 or HADH or LOC102179380 or HSD17B10 or ACAD9 or HADHA or ACAA2 or HADHB or ACADVL

49. Enoyl Coenzyme A Hydratase, EC 4.2.1.17, 1.1.1.35, 1.1.1.211, 1.3.8.7, 1.3.8.8, 1.3.8.9, 2.3.1.16
   (13Z,16Z)-docosadienoyl-CoA + 10 CoA + 8 FAD + 10 H2O + 10 NAD+ => 11 acetyl-CoA + 8 FADH2 + 10 H+ + 10 NADH  (mitochondria)
   Genes: ECHS1 or ENSCHIG00000007828 or ACAA1 or ACADL or LOC102190925 or HADH or LOC102179380 or HSD17B10 or ACAD9 or HADHA or ACAA2 or HADHB or ACADVL

50. Enoyl Coenzyme A Hydratase, EC 4.2.1.17, 1.1.1.35, 1.1.1.211, 1.3.8.7, 1.3.8.8, 1.3.8.9, 2.3.1.16
   10,13,16-docosatrienoyl-CoA + 10 CoA + 7 FAD + 10 H2O + 10 NAD+ => 11 acetyl-CoA + 7 FADH2 + 10 H+ + 10 NADH  (mitochondria)
   Genes: ECHS1 or ENSCHIG00000007828 or ACAA1 or ACADL or LOC102190925 or HADH or LOC102179380 or HSD17B10 or ACAD9 or HADHA or ACAA2 or HADHB or ACADVL

51. Enoyl Coenzyme A Hydratase, EC 4.2.1.17, 1.1.1.35, 1.1.1.211, 1.3.8.7, 1.3.8.8, 1.3.8.9, 2.3.1.16
   8 CoA + 5 FAD + 8 H2O + linolenoyl-CoA + 8 NAD+ => 9 acetyl-CoA + 5 FADH2 + 8 H+ + 8 NADH  (mitochondria)
   Genes: ECHS1 or ENSCHIG00000007828 or ACAA1 or ACADL or LOC102190925 or HADH or LOC102179380 or HSD17B10 or ACAD9 or HADHA or ACAA2 or HADHB or ACADVL

52. Enoyl Coenzyme A Hydratase, EC 4.2.1.17, 1.1.1.35, 1.1.1.211, 1.3.8.7, 1.3.8.8, 1.3.8.9, 2.3.1.16
   (6Z,9Z,12Z,15Z)-octadecatetraenoyl-CoA + 8 CoA + 4 FAD + 8 H2O + 8 NAD+ => 9 acetyl-CoA + 4 FADH2 + 8 H+ + 8 NADH  (mitochondria)
   Genes: ECHS1 or ENSCHIG00000007828 or ACAA1 or ACADL or LOC102190925 or HADH or LOC102179380 or HSD17B10 or ACAD9 or HADHA or ACAA2 or HADHB or ACADVL

53. Enoyl Coenzyme A Hydratase, EC 4.2.1.17, 1.1.1.35, 1.1.1.211, 1.3.8.7, 1.3.8.8, 1.3.8.9, 2.3.1.16
   (8Z,11Z,14Z,17Z)-eicosatetraenoyl-CoA + 9 CoA + 5 FAD + 9 H2O + 9 NAD+ => 10 acetyl-CoA + 5 FADH2 + 9 H+ + 9 NADH  (mitochondria)
   Genes: ECHS1 or ENSCHIG00000007828 or ACAA1 or ACADL or LOC102190925 or HADH or LOC102179380 or HSD17B10 or ACAD9 or HADHA or ACAA2 or HADHB or ACADVL

54. Enoyl Coenzyme A Hydratase, EC 4.2.1.17, 1.1.1.35, 1.1.1.211, 1.3.8.7, 1.3.8.8, 1.3.8.9, 2.3.1.16
   (5Z,8Z,11Z,14Z,17Z)-eicosapentaenoyl-CoA + 9 CoA + 4 FAD + 9 H2O + 9 NAD+ => 10 acetyl-CoA + 4 FADH2 + 9 H+ + 9 NADH  (mitochondria)
   Genes: ECHS1 or ENSCHIG00000007828 or ACAA1 or ACADL or LOC102190925 or HADH or LOC102179380 or HSD17B10 or ACAD9 or HADHA or ACAA2 or HADHB or ACADVL

55. Enoyl Coenzyme A Hydratase, EC 4.2.1.17, 1.1.1.35, 1.1.1.211, 1.3.8.7, 1.3.8.8, 1.3.8.9, 2.3.1.16
   (7Z,10Z,13Z,16Z,19Z)-docosapentaenoyl-CoA + 10 CoA + 5 FAD + 10 H2O + 10 NAD+ => 11 acetyl-CoA + 5 FADH2 + 10 H+ + 10 NADH  (mitochondria)
   Genes: ECHS1 or ENSCHIG00000007828 or ACAA1 or ACADL or LOC102190925 or HADH or LOC102179380 or HSD17B10 or ACAD9 or HADHA or ACAA2 or HADHB or ACADVL

56. HMR_3430, EC 4.2.1.17, 1.1.1.35, 1.1.1.211, 1.3.8.7, 1.3.8.8, 1.3.8.9, 2.3.1.16
   (4Z,7Z,10Z,13Z,16Z,19Z)-docosahexaenoyl-CoA + 10 CoA + 4 FAD + 10 H2O + 10 NAD+ => 11 acetyl-CoA + 4 FADH2 + 10 H+ + 10 NADH  (mitochondria)
   Genes: ECHS1 or ENSCHIG00000007828 or ACAA1 or ACADL or LOC102190925 or HADH or LOC102179380 or HSD17B10 or ACAD9 or HADHA or ACAA2 or HADHB or ACADVL

57. Enoyl Coenzyme A Hydratase, EC 4.2.1.17, 1.1.1.35, 1.1.1.211, 1.3.8.7, 1.3.8.8, 1.3.8.9, 2.3.1.16
   (11Z,14Z,17Z)-eicosatrienoyl-CoA + 9 CoA + 6 FAD + 9 H2O + 9 NAD+ => 10 acetyl-CoA + 6 FADH2 + 9 H+ + 9 NADH  (mitochondria)
   Genes: ECHS1 or ENSCHIG00000007828 or ACAA1 or ACADL or LOC102190925 or HADH or LOC102179380 or HSD17B10 or ACAD9 or HADHA or ACAA2 or HADHB or ACADVL

58. Enoyl Coenzyme A Hydratase, EC 4.2.1.17, 1.1.1.35, 1.1.1.211, 1.3.8.7, 1.3.8.8, 1.3.8.9, 2.3.1.16
   13,16,19-docosatrienoyl-CoA + 10 CoA + 7 FAD + 10 H2O + 10 NAD+ => 11 acetyl-CoA + 7 FADH2 + 10 H+ + 10 NADH  (mitochondria)
   Genes: ECHS1 or ENSCHIG00000007828 or ACAA1 or ACADL or LOC102190925 or HADH or LOC102179380 or HSD17B10 or ACAD9 or HADHA or ACAA2 or HADHB or ACADVL

59. Enoyl Coenzyme A Hydratase, EC 4.2.1.17, 1.1.1.35, 1.1.1.211, 1.3.8.7, 1.3.8.8, 1.3.8.9, 2.3.1.16
   10,13,16,19-docosatetraenoyl-CoA + 10 CoA + 6 FAD + 10 H2O + 10 NAD+ => 11 acetyl-CoA + 6 FADH2 + 10 H+ + 10 NADH  (mitochondria)
   Genes: ECHS1 or ENSCHIG00000007828 or ACAA1 or ACADL or LOC102190925 or HADH or LOC102179380 or HSD17B10 or ACAD9 or HADHA or ACAA2 or HADHB or ACADVL